# RNA polymerase - Halotalea alkalilenta
KEGG pathway haa03020
Organism: Halotalea alkalilenta (Prokaryotes > Bacteria > other Gammaproteobacteria > Halotalea)
Derived from the reference map by orthology, which does not show that the pathway is active here.
Only part of this genome's gene assignments is listed here.
Class: Genetic Information Processing > Transcription

Genes
* A5892_19375: DNA-directed RNA polymerase subunit alpha [K03040; EC 2.7.7.6]
* rpoB (A5892_19525): DNA-directed RNA polymerase subunit beta [K03043; EC 2.7.7.6]
* A5892_19520: DNA-directed RNA polymerase subunit beta' [K03046; EC 2.7.7.6]
* A5892_01940: DNA-directed RNA polymerase subunit omega [K03060; EC 2.7.7.6]
